# glycolysis > cytosolic branch > glucose-6-phosphate isomerase

Organism: Eucalyptus grandis
Source: MapMan bin assignment (MapMan 3, Phytozome 201)

Genes assigned to this bin (1):
- LOC104448748 (glucose-6-phosphate isomerase, cytosolic)

Identifier: 4.1.3
Parent bin: glycolysis > cytosolic branch
